MapMan bin: RNA biosynthesis > transcriptional regulation > NF-Y transcription factor complex > component NF-YC
Species: Trifolium pratense
Database: MapMan bin assignment (PLAZA 5.0)
Identifier: 15.5.49.3
Parent bin: RNA biosynthesis > transcriptional regulation > NF-Y transcription factor complex

Genes assigned to this bin (13):
- TPR.G33162
- TPR.G33210
- TPR.G35775
- TPR.G33187
- TPR.G30677
- TPR.G6037
- TPR.G31721
- TPR.G27659
- TPR.G33235
- TPR.G14225
- TPR.G3904
- TPR.G29605
- TPR.G9941
